# Amino acid metabolism > glutamate group amino acid biosynthesis > glutamate-derived amino acids > proline > main pathway

Organism: Chenopodium quinoa
Source: MapMan bin assignment (MapMan store resource 546)

Amino acid metabolism > glutamate group amino acid biosynthesis > glutamate-derived amino acids > proline > main pathway > pyrroline-5-carboxylate synthetase (2):
aur62012146-ra, aur62040689-ra

Amino acid metabolism > glutamate group amino acid biosynthesis > glutamate-derived amino acids > proline > main pathway > pyrroline-5-carboxylate reductase (2):
- aur62030362-ra
- aur62040845-ra

Identifier: 4.1.1.4.1
Parent bin: Amino acid metabolism > glutamate group amino acid biosynthesis > glutamate-derived amino acids > proline
Child terms with annotated genes: Amino acid metabolism > glutamate group amino acid biosynthesis > glutamate-derived amino acids > proline > main pathway > pyrroline-5-carboxylate synthetase (2); Amino acid metabolism > glutamate group amino acid biosynthesis > glutamate-derived amino acids > proline > main pathway > pyrroline-5-carboxylate reductase (2)
